AGORA2 Eubacterium ventriosum ATCC 27560: NAD metabolism
Organism: Eubacterium ventriosum ATCC 27560
13 reactions and 9 genes.

reaction | equation | compartment | EC | gene rule | PMID
ASPO1: L-aspartate oxidase | L-aspartate + Water + O2 -> Hydrogen peroxide + Ammonium + Oxaloacetate | cytosol | 1.4.3.16 | 411463.4.peg.210 | -
ASPO6: L-aspartate oxidase | L-aspartate + O2 -> Hydrogen peroxide + proton + Iminoaspartate | cytosol | 1.4.3.16 | 411463.4.210.peg | -
QULNS: quinolinate synthase | Dihydroxyacetone phosphate + Iminoaspartate -> 2 Water + hydrogenphosphate + quinolinate(2-) | cytosol | 4.1.99.- | 411463.4.2325.peg | -
NNDPR: Nicotinate-Nucleotide Diphosphorylase (Carboxylating) | 2 proton + 5-Phospho-alpha-D-ribose 1-diphosphate + quinolinate(2-) -> Carbon dioxide + Nicotinate D-ribonucleotide + Diphosphate | cytosol | 2.4.2.19 | 411463.4.209.peg | -
NNATr: Nicotinate-Nucleotide Adenylyltransferase | ATP + proton + Nicotinate D-ribonucleotide -> Deamino-NAD+ + Diphosphate | cytosol | 2.7.7.1, 2.7.7.18 | 411463.4.11_4.peg | -
NADS1: NAD synthase (nh3) | ATP + Deamino-NAD+ + Ammonium -> AMP + proton + Nicotinamide adenine dinucleotide + Diphosphate | cytosol | 6.3.1.5, 6.3.5.1 | 411463.4.1000.peg | -
NADS2: NAD Synthase (Glutamine-Hydrolysing) | ATP + Deamino-NAD+ + L-glutamine + Water -> AMP + L-glutamate + proton + Nicotinamide adenine dinucleotide + Diphosphate | cytosol | 6.3.5.1 | 411463.4.peg.1000 | -
ASPO7: L-aspartate oxidase | L-aspartate + FMN -> Reduced FMN + proton + Iminoaspartate | cytosol | 1.4.3.16 | 411463.4.peg.210 | -
NADK: NAD Kinase | ATP + Nicotinamide adenine dinucleotide -> ADP + proton + Nicotinamide adenine dinucleotide phosphate | cytosol | 2.7.1.23 | 411463.4.peg.1919 | -
NADK2: NAD kinase (dTTP) | dTTP + Nicotinamide adenine dinucleotide -> dTDP + proton + Nicotinamide adenine dinucleotide phosphate | cytosol | 2.7.1.23 | 411463.4.peg.1919 | -
NAPRT: NAPRTase | proton + Nicotinate + 5-Phospho-alpha-D-ribose 1-diphosphate -> Nicotinate D-ribonucleotide + Diphosphate | cytosol | 2.4.2.11 | - | -
PNP: Purine-Nucleoside Phosphorylase | hydrogenphosphate + N-Ribosylnicotinamide <-> proton + Nicotinamide + alpha-D-Ribose 1-phosphate | cytosol | 2.4.2.-, 2.4.2.1 | 411463.4.peg.380 | -
NP1_r: nucleotide phosphatase | proton + Nicotinate + alpha-D-Ribose 1-phosphate <-> Nicotinate D-ribonucleoside + hydrogenphosphate | cytosol | 2.4.2.1 | 411463.4.peg.380 | -